Protoporphyrin-IX biosynthesis in Capsaspora owczarzaki ATCC 30864

Class: Porphyrin-containing compound metabolism. Proteins placed by automatic annotation (unreviewed entries).

Sub-pathway: 5-aminolevulinate from glycine
Step 1 of 1: 5-aminolevulinate synthase (EC 2.3.1.37). Genes: CAOG_004431 (A0A0D2VRW3)
  succinyl-CoA + glycine + H(+) = 5-aminolevulinate + CO2 + CoA [RHEA:12921]

Sub-pathway: coproporphyrinogen-III from 5-aminolevulinate
Step 1 of 4: porphobilinogen synthase (EC 4.2.1.24). Genes: CAOG_008183 (A0A0D2UT83)
  2 5-aminolevulinate = porphobilinogen + 2 H2O + H(+) [RHEA:24064]
Step 4 of 4: uroporphyrinogen decarboxylase (EC 4.1.1.37). Genes: CAOG_001730 (A0A0D2WJV2)
  uroporphyrinogen III + 4 H(+) = coproporphyrinogen III + 4 CO2 [RHEA:19865]
  uroporphyrinogen I + 4 H(+) = coproporphyrinogen I + 4 CO2 [RHEA:31239]

Sub-pathway: protoporphyrin-IX from protoporphyrinogen-IX
Step 1 of 1: protoporphyrinogen oxidase (EC 1.3.3.4). Genes: CAOG_006613 (A0A0D2WUD5)
  protoporphyrinogen IX + 3 O2 = protoporphyrin IX + 3 H2O2 [RHEA:25576]

Not placed at a step:
Other members. Genes: CAOG_001826 (A0A0D2U5W5), CAOG_008665 (A0A0D2UAL7), CAOG_001314 (A0A0D2VIU7)
